Organism: Arabidopsis thaliana
Source: MapMan bin assignment (PLAZA 5.0)

Protein factor (1):
- U1-70K (U1 small nuclear ribonucleoprotein-70K)

Protein factor (1):
- U1A (spliceosomal protein U1A)

Protein factor (1):
AT4G03120

Regulator (2):
- AT5G63120 (P-loop containing nucleoside triphosphate hydrolases superfamily protein)
- RH20 (DEA(D/H)-box RNA helicase family protein)

Accessory protein activities (9):
- AT1G60200 (splicing factor PWI domain-containing protein / RNA recognition motif (RRM)-containing protein)
- AT5G17440 (LUC7 related protein)
- AT5G51410 (LUC7 N terminus domain-containing protein)
- PRP39 (Tetratricopeptide repeat (TPR)-like superfamily protein)
- PRP39-2 (Tetratricopeptide repeat (TPR)-like superfamily protein)
- PRP40A (pre-mRNA-processing protein 40A)
- PRP40B (pre-mRNA-processing protein 40B)
- PRP40C (pre-mRNA-processing protein 40C)
- UNE6 (LUC7 related protein)

MapMan bin: RNA processing > pre-mRNA splicing > U2-type-intron-specific major spliceosome > U1 small nuclear ribonucleoprotein particle (snRNP)
Identifier: 16.2.1.1
Parent bin: RNA processing > pre-mRNA splicing > U2-type-intron-specific major spliceosome
Child terms with annotated genes: RNA processing > pre-mRNA splicing > U2-type-intron-specific major spliceosome > U1 small nuclear ribonucleoprotein particle (snRNP) > protein factor (U1-70K) (1); RNA processing > pre-mRNA splicing > U2-type-intron-specific major spliceosome > U1 small nuclear ribonucleoprotein particle (snRNP) > protein factor (U1A) (1); RNA processing > pre-mRNA splicing > U2-type-intron-specific major spliceosome > U1 small nuclear ribonucleoprotein particle (snRNP) > protein factor (U1C) (1); RNA processing > pre-mRNA splicing > U2-type-intron-specific major spliceosome > U1 small nuclear ribonucleoprotein particle (snRNP) > pre-mRNA splicing regulator (DDX5) (2); RNA processing > pre-mRNA splicing > U2-type-intron-specific major spliceosome > U1 small nuclear ribonucleoprotein particle (snRNP) > accessory protein activities (9)
